Organism: Candidimonas nitroreducens. Proteins placed by automatic annotation (unreviewed entries).

Sub-pathway: CoA from (R)-pantothenate
Step 1 of 5: pantothenate kinase (EC 2.7.1.33). Genes: CEY11_23565 (A0A225LXQ8)
  (R)-pantothenate + ATP = (R)-4'-phosphopantothenate + ADP + H(+) [RHEA:16373]
Step 3 of 5: phosphopantothenoylcysteine decarboxylase (EC 4.1.1.36); phosphopantothenate--cysteine ligase (CTP) (EC 6.3.2.5). Genes: coaBC (CEY11_20725, A0A225M1F5)
  N-[(R)-4-phosphopantothenoyl]-L-cysteine + H(+) = (R)-4'-phosphopantetheine + CO2 [RHEA:16793]
  (R)-4'-phosphopantothenate + L-cysteine + CTP = N-[(R)-4-phosphopantothenoyl]-L-cysteine + CMP + diphosphate + H(+) [RHEA:19397]
Step 4 of 5: pantetheine-phosphate adenylyltransferase (EC 2.7.7.3). Genes: coaD (CEY11_15685, A0A225MEC3)
  (R)-4'-phosphopantetheine + ATP + H(+) = 3'-dephospho-CoA + diphosphate [RHEA:19801]
Step 5 of 5: dephospho-CoA kinase (EC 2.7.1.24). Genes: coaE (CEY11_12440, A0A225MHL6)
  3'-dephospho-CoA + ATP = ADP + CoA + H(+) [RHEA:18245]

Pathway: coenzyme A biosynthesis (cofactor biosynthesis) in Candidimonas nitroreducens.
